EMBL GEMs Kineosphaera limosa NBRC 100340: 4 hydroxyphenylacetate catabolism
Organism: Kineosphaera limosa NBRC 100340
6 reactions and 4 genes.
The model file names no subsystems; reactions are grouped by the subsystem or pathway that their identifiers have in BiGG, VMH, KEGG or MetaCyc, so a group may be only a fragment of its pathway.

1. 4 hydroxyphenylacetate 3 monooxygenase FADH2, EC 1.14.14.9
   Flavin adenine dinucleotide reduced + O2 + 4-Hydroxyphenylacetate → Flavin adenine dinucleotide oxidized + H2O + 3-4-Dihydroxyphenylacetate  (cytosol)
   Genes: WP_006592079.1

2. 3 4 dihydroxyphenylacetate 2 3 dioxygenase, EC 1.13.11.15
   O2 + 3-4-Dihydroxyphenylacetate → H+ + 2-Hydroxy-5-carboxymethylmuconate-Semialdehyde  (cytosol)

3. 4 carboxy 2 hydroxymuconate 6 semialdehyde dehydrogenase, EC 1.2.1.60
   H2O + Nicotinamide adenine dinucleotide + 2-Hydroxy-5-carboxymethylmuconate-Semialdehyde → 2 H+ + Nicotinamide adenine dinucleotide - reduced + 5-Carboxymethyl-2-hydroxymuconate  (cytosol)
   Genes: WP_006590769.1

4. 5 carboxymethyl 2 hydroxymuconate delta isomerase, EC 5.3.3.10
   5-Carboxymethyl-2-hydroxymuconate → 5-Carboxy-2-oxohept-3-enedioate  (cytosol)

5. 5 carboxy 2 oxohept 3 enedioate decarboxylation
   H+ + 5-Carboxy-2-oxohept-3-enedioate → CO2 + 2-Hydroxyhepta-2-4-dienedioate  (cytosol)
   Genes: WP_006591917.1

6. 4 hydroxyphenylacetate 3 monooxygenase nadh, EC 1.14.14.9
   H+ + Nicotinamide adenine dinucleotide - reduced + O2 + 4-Hydroxyphenylacetate → H2O + Nicotinamide adenine dinucleotide + 3-4-Dihydroxyphenylacetate  (cytosol)
   Genes: WP_006592072.1 or WP_006592079.1